Organism: Carica papaya
Source: MapMan bin assignment (PLAZA 5.0)

Genes assigned to this bin (2):
- Cpa.g.sc20.99
- Cpa.g.sc27.25

MapMan bin: Nutrient uptake > phosphorus assimilation > phosphate homeostasis > E2 ubiquitin-conjugating protein (PHO2)
Identifier: 25.3.3.1
Parent bin: Nutrient uptake > phosphorus assimilation > phosphate homeostasis
